Organism: Marisediminicola antarctica ZS314, genome GCF_009930795.1 (Actinomycetota); 7 of 9 orthologous groups of one pathway present.

- SecA, Preprotein translocase subunit SecA (COG0653): BHD05_RS15275 (WP_161887188.1, 937 aa)
- SecE, Preprotein translocase subunit SecE (COG0690): BHD05_RS00730 (WP_161884737.1, 92 aa)
- SecG, Protein translocase subunit SecG (COG1314): BHD05_RS10685 (WP_161886413.1, 82 aa)
- SecY, Preprotein translocase subunit SecY (COG0201): BHD05_RS04750 (WP_161885418.1, 441 aa)
- Srp, Signal recognition particle GTPase Srp/Ffh (COG0541): BHD05_RS14570 (WP_161887073.1, 535 aa)
- FtsY, Signal recognition particle GTPase FtsY (COG0552): BHD05_RS14590 (WP_161887077.1, 292 aa)
- YidC, Membrane protein insertase Oxa1/YidC/SpoIIIJ (COG0706): BHD05_RS01945 (WP_161884927.1, 320 aa)
Not found in this genome: SecB (COG1952), Oxa1 (COG1422)

Pathway or system: Sec pathway.
